# 5-hydroxytryptamine receptor 7 (Htr7, UniProt Q14A50)

Organism: Mus musculus

## Function
This is one of the several different receptors for 5-hydroxytryptamine (serotonin), a biogenic hormone that functions as a neurotransmitter, a hormone, and a mitogen. The activity of this receptor is mediated by G proteins that stimulate adenylate cyclase.

## Transport
Serotonin: Extracellular Space => Cytosol; transporter in Cell Membrane

## Reactions it takes part in
5-hydroxytryptamine receptor 7 + Guanosine triphosphate => 5-hydroxytryptamine receptor 7 + Guanosine diphosphate + Guanine nucleotide-binding protein gamma-beta + Guanine nucleotide-binding protein alpha; catalysed by Guanine nucleotide-binding protein alpha-beta-gamma